Organism: Dissulfuribacter thermophilus. Proteins placed by automatic annotation (unreviewed entries).

Other members. Genes: DBT_0754 (A0A1B9F7A7)

Pathway: phosphatidylglycerol biosynthesis (phospholipid metabolism) in Dissulfuribacter thermophilus.
